Clusters of the STRING functional association network
Organism: Gossypium raimondii

LytB protein, and Terpene cyclase-like 1, C-terminal domain: A0A0D2RRS4, A0A0D2S2F9, A0A0D2ST60, A0A0D2V4U8, A0A0D2V9J1
Formation of cytoplasmic translation initiation complex: A0A0D2LZ80, A0A0D2M613, A0A0D2MUE8, A0A0D2MYQ1, A0A0D2N2G6, A0A0D2PJM0, A0A0D2PJW7, A0A0D2PNH5, A0A0D2PRI6, A0A0D2QA22, A0A0D2QA32, A0A0D2QPL2, A0A0D2QSM7, A0A0D2QTE4, A0A0D2QW50, A0A0D2R4Q2, A0A0D2R5W0, A0A0D2RAM3, A0A0D2RM02, A0A0D2RNH8, A0A0D2RTL2, A0A0D2RTQ2, A0A0D2S2R4, A0A0D2S516, A0A0D2S7A9, A0A0D2S9U9, A0A0D2SEW6, A0A0D2SF03, A0A0D2SM69, A0A0D2SMM2, A0A0D2SPZ3, A0A0D2STH5, A0A0D2STM6, A0A0D2SUT1, A0A0D2T0G2, A0A0D2T2V2, A0A0D2TES2, A0A0D2TGL7, A0A0D2TJS4, A0A0D2TT93, A0A0D2U0T7, A0A0D2U5Q8, A0A0D2U909, A0A0D2UD18, A0A0D2UHW8, A0A0D2UJT4, A0A0D2UN89, A0A0D2UVT9, A0A0D2V1H1, A0A0D2VET6, A0A0D2VKG2, A0A0D2W6H4
Sesquiterpenoid and triterpenoid biosynthesis, and Polyprenol biosynthetic process: A0A0D2P2T9, A0A0D2PHW6, A0A0D2Q9J4, A0A0D2QXJ4, A0A0D2QXL1, A0A0D2RF04, A0A0D2S5C7, A0A0D2SF99, A0A0D2ST57, A0A0D2SU92, A0A0D2SV80, A0A0D2T0X4, A0A0D2U0W9, A0A0D2V1H8, A0A0D2V9M2, A0A0D2VH21
Polyprenol biosynthetic process, and Sesquiterpenoid and triterpenoid biosynthesis: A0A0D2P2T9, A0A0D2Q9J4, A0A0D2RF04, A0A0D2S5C7, A0A0D2SF99, A0A0D2ST57, A0A0D2SV80, A0A0D2T0X4, A0A0D2V1H8, A0A0D2V9M2, A0A0D2VH21
Mixed, incl. Dolichol biosynthetic process, and Dehydrodolichyl diphosphate synthase activity: A0A0D2Q9J4, A0A0D2SF99, A0A0D2ST57, A0A0D2SV80, A0A0D2VH21
AMP dimethylallyltransferase activity, and GTPase HflX: A0A0D2PBC0, A0A0D2SVJ9, A0A0D2T933, A0A0D2TJT8, A0A0D2TWY3, A0A0D2VYK4
Formation of cytoplasmic translation initiation complex: A0A0D2LZ80, A0A0D2M613, A0A0D2MUE8, A0A0D2MYQ1, A0A0D2N2G6, A0A0D2PJM0, A0A0D2PJW7, A0A0D2PNH5, A0A0D2PRI6, A0A0D2QA22, A0A0D2QA32, A0A0D2QSM7, A0A0D2QTE4, A0A0D2QW50, A0A0D2R4Q2, A0A0D2R5W0, A0A0D2RAM3, A0A0D2RM02, A0A0D2RNH8, A0A0D2RTL2, A0A0D2RTQ2, A0A0D2S2R4, A0A0D2S516, A0A0D2S7A9, A0A0D2S9U9, A0A0D2SEW6, A0A0D2SF03, A0A0D2SM69, A0A0D2SMM2, A0A0D2SPZ3, A0A0D2STH5, A0A0D2STM6, A0A0D2SUT1, A0A0D2T0G2, A0A0D2T2V2, A0A0D2TES2, A0A0D2TGL7, A0A0D2TJS4, A0A0D2TT93, A0A0D2U909, A0A0D2UD18, A0A0D2UHW8, A0A0D2UJT4, A0A0D2UN89, A0A0D2UVT9, A0A0D2V1H1, A0A0D2VKG2
RAS processing, and C-terminal protein methylation: A0A0D2N209, A0A0D2NT94, A0A0D2P6N5, A0A0D2RPE7, A0A0D2SFN5, A0A0D2SG60, A0A0D2SJR5, A0A0D2T5Y6, A0A0D2TU71, A0A0D2VAU8
Protein farnesylation, and CAAX prenyl protease 2, eukaryotes: A0A0D2NT94, A0A0D2P6N5, A0A0D2RPE7, A0A0D2SG60, A0A0D2TU71
Formation of cytoplasmic translation initiation complex: A0A0D2M613, A0A0D2MYQ1, A0A0D2N2G6, A0A0D2PJM0, A0A0D2PJW7, A0A0D2PNH5, A0A0D2QA22, A0A0D2QA32, A0A0D2QSM7, A0A0D2QTE4, A0A0D2QW50, A0A0D2R4Q2, A0A0D2R5W0, A0A0D2RAM3, A0A0D2RM02, A0A0D2RNH8, A0A0D2RTL2, A0A0D2RTQ2, A0A0D2S2R4, A0A0D2S516, A0A0D2S7A9, A0A0D2S9U9, A0A0D2SEW6, A0A0D2SF03, A0A0D2SM69, A0A0D2SMM2, A0A0D2SPZ3, A0A0D2STH5, A0A0D2T0G2, A0A0D2T2V2, A0A0D2TES2, A0A0D2TGL7, A0A0D2TJS4, A0A0D2TT93, A0A0D2U909, A0A0D2UD18, A0A0D2UHW8, A0A0D2UJT4, A0A0D2UN89, A0A0D2UVT9, A0A0D2V1H1, A0A0D2VKG2
Carotenoid biosynthesis, and Isopentenyl diphosphate biosynthetic process, methylerythritol 4-phosphate pathway: A0A0D2LRX1, A0A0D2LTY9, A0A0D2M2J1, A0A0D2MWR7, A0A0D2MXZ5, A0A0D2NV29, A0A0D2NWQ0, A0A0D2PYC8, A0A0D2Q1E5, A0A0D2Q7R7, A0A0D2Q832, A0A0D2QA89, A0A0D2QAK9, A0A0D2QBA9, A0A0D2QDH0, A0A0D2QHJ5, A0A0D2QT05, A0A0D2QV35, A0A0D2R0C3, A0A0D2R0T5, A0A0D2R5C5, A0A0D2RCG3, A0A0D2RF25, A0A0D2RK31, A0A0D2S4A5, A0A0D2S4F1, A0A0D2S6K3, A0A0D2SCY0, A0A0D2SP19, A0A0D2SS86, A0A0D2TM63, A0A0D2TN81, A0A0D2TTP5, A0A0D2U024, A0A0D2U0I8, A0A0D2U0Y7, A0A0D2U362, A0A0D2U9Y2, A0A0D2UAQ4, A0A0D2UFJ3, A0A0D2UID7, A0A0D2UTG6, A0A0D2V9H8, A0A0D2VHZ9, A0A0D2VMJ7, A0A0D2VNV3, A0A0D2VV44, A0A0D2W1C4, A0A0D2W778
Carotenoid biosynthesis, and Isopentenyl diphosphate biosynthetic process, methylerythritol 4-phosphate pathway: A0A0D2LRX1, A0A0D2LTY9, A0A0D2M2J1, A0A0D2MWR7, A0A0D2MXZ5, A0A0D2NV29, A0A0D2PYC8, A0A0D2Q1E5, A0A0D2Q7R7, A0A0D2QA89, A0A0D2QDH0, A0A0D2QHJ5, A0A0D2QT05, A0A0D2QV35, A0A0D2R0C3, A0A0D2R0T5, A0A0D2R5C5, A0A0D2RCG3, A0A0D2RF25, A0A0D2RK31, A0A0D2S4A5, A0A0D2S4F1, A0A0D2S6K3, A0A0D2SCY0, A0A0D2SP19, A0A0D2SS86, A0A0D2TM63, A0A0D2TN81, A0A0D2TTP5, A0A0D2U024, A0A0D2U0I8, A0A0D2U0Y7, A0A0D2U362, A0A0D2U9Y2, A0A0D2UAQ4, A0A0D2UFJ3, A0A0D2UID7, A0A0D2V9H8, A0A0D2VHZ9, A0A0D2VMJ7, A0A0D2VNV3, A0A0D2VV44, A0A0D2W1C4, A0A0D2W778
Carotenoid biosynthesis, and Isopentenyl diphosphate biosynthetic process, methylerythritol 4-phosphate pathway: A0A0D2LRX1, A0A0D2M2J1, A0A0D2MWR7, A0A0D2MXZ5, A0A0D2NV29, A0A0D2PYC8, A0A0D2Q1E5, A0A0D2Q7R7, A0A0D2QA89, A0A0D2QDH0, A0A0D2QHJ5, A0A0D2QT05, A0A0D2QV35, A0A0D2R0C3, A0A0D2R5C5, A0A0D2RCG3, A0A0D2RF25, A0A0D2RK31, A0A0D2S4A5, A0A0D2S4F1, A0A0D2S6K3, A0A0D2SCY0, A0A0D2SP19, A0A0D2SS86, A0A0D2TM63, A0A0D2TN81, A0A0D2U024, A0A0D2U362, A0A0D2UAQ4, A0A0D2UFJ3, A0A0D2UID7, A0A0D2V9H8, A0A0D2VHZ9, A0A0D2VMJ7, A0A0D2VNV3, A0A0D2VV44, A0A0D2W1C4, A0A0D2W778
Carotenoid biosynthesis, and Isopentenyl diphosphate biosynthetic process, methylerythritol 4-phosphate pathway: A0A0D2LRX1, A0A0D2M2J1, A0A0D2MWR7, A0A0D2MXZ5, A0A0D2NV29, A0A0D2PYC8, A0A0D2Q1E5, A0A0D2Q7R7, A0A0D2QA89, A0A0D2QDH0, A0A0D2QHJ5, A0A0D2QT05, A0A0D2R5C5, A0A0D2RK31, A0A0D2S4A5, A0A0D2S4F1, A0A0D2S6K3, A0A0D2SCY0, A0A0D2SP19, A0A0D2SS86, A0A0D2TM63, A0A0D2TN81, A0A0D2U024, A0A0D2UAQ4, A0A0D2UFJ3, A0A0D2UID7, A0A0D2V9H8, A0A0D2VHZ9, A0A0D2VMJ7, A0A0D2VNV3, A0A0D2VV44, A0A0D2W1C4, A0A0D2W778
Carotenoid biosynthesis: A0A0D2LRX1, A0A0D2M2J1, A0A0D2Q1E5, A0A0D2Q7R7, A0A0D2QA89, A0A0D2QDH0, A0A0D2R5C5, A0A0D2RK31, A0A0D2S6K3, A0A0D2SCY0, A0A0D2SP19, A0A0D2TM63, A0A0D2TN81, A0A0D2UAQ4, A0A0D2UFJ3, A0A0D2UID7, A0A0D2V9H8, A0A0D2VHZ9, A0A0D2VMJ7, A0A0D2VV44, A0A0D2W1C4, A0A0D2W778
Carotenoid biosynthesis: A0A0D2LRX1, A0A0D2M2J1, A0A0D2Q1E5, A0A0D2QA89, A0A0D2QDH0, A0A0D2R5C5, A0A0D2SCY0, A0A0D2TN81, A0A0D2UAQ4, A0A0D2UFJ3, A0A0D2V9H8, A0A0D2VHZ9, A0A0D2VMJ7, A0A0D2VV44, A0A0D2W1C4, A0A0D2W778
Chromoplast, and Carotene biosynthetic process: A0A0D2LRX1, A0A0D2QDH0, A0A0D2SCY0, A0A0D2TN81, A0A0D2UFJ3, A0A0D2VHZ9
Formation of cytoplasmic translation initiation complex: A0A0D2M613, A0A0D2MYQ1, A0A0D2N2G6, A0A0D2PJM0, A0A0D2QA22, A0A0D2QA32, A0A0D2QSM7, A0A0D2QTE4, A0A0D2QW50, A0A0D2R4Q2, A0A0D2R5W0, A0A0D2RAM3, A0A0D2RM02, A0A0D2RNH8, A0A0D2RTL2, A0A0D2RTQ2, A0A0D2S2R4, A0A0D2S516, A0A0D2SEW6, A0A0D2SF03, A0A0D2SM69, A0A0D2SMM2, A0A0D2SPZ3, A0A0D2STH5, A0A0D2T0G2, A0A0D2T2V2, A0A0D2TES2, A0A0D2TGL7, A0A0D2TJS4, A0A0D2TT93, A0A0D2U909, A0A0D2UD18, A0A0D2UHW8, A0A0D2UJT4, A0A0D2UN89, A0A0D2V1H1, A0A0D2VKG2
Translation preinitiation complex: A0A0D2M613, A0A0D2MYQ1, A0A0D2N2G6, A0A0D2PJM0, A0A0D2QA22, A0A0D2QA32, A0A0D2QSM7, A0A0D2QTE4, A0A0D2R5W0, A0A0D2RM02, A0A0D2RNH8, A0A0D2RTL2, A0A0D2RTQ2, A0A0D2S2R4, A0A0D2SF03, A0A0D2SM69, A0A0D2SMM2, A0A0D2SPZ3, A0A0D2STH5, A0A0D2T0G2, A0A0D2T2V2, A0A0D2TES2, A0A0D2TGL7, A0A0D2TJS4, A0A0D2TT93, A0A0D2U909, A0A0D2UD18, A0A0D2UHW8, A0A0D2UJT4, A0A0D2UN89, A0A0D2V1H1
Xanthophyll biosynthetic process: A0A0D2Q1E5, A0A0D2R5C5, A0A0D2UAQ4, A0A0D2W1C4, A0A0D2W778
Formation of cytoplasmic translation initiation complex: A0A0D2M613, A0A0D2MYQ1, A0A0D2PJM0, A0A0D2QA32, A0A0D2QTE4, A0A0D2RM02, A0A0D2RNH8, A0A0D2RTL2, A0A0D2S2R4, A0A0D2SF03, A0A0D2SM69, A0A0D2SMM2, A0A0D2SPZ3, A0A0D2TJS4, A0A0D2TT93, A0A0D2U909, A0A0D2UD18, A0A0D2UHW8, A0A0D2UJT4
VDE lipocalin domain, and Xanthophyll biosynthetic process: A0A0D2Q7R7, A0A0D2S6K3, A0A0D2SP19, A0A0D2TM63, A0A0D2UID7
Isopentenyl diphosphate biosynthetic process, methylerythritol 4-phosphate pathway: A0A0D2MXZ5, A0A0D2NV29, A0A0D2PYC8, A0A0D2QHJ5, A0A0D2S4A5, A0A0D2S4F1, A0A0D2SS86, A0A0D2U024
Eukaryotic translation initiation factor 2 complex, and Formation of cytoplasmic translation initiation complex: A0A0D2M613, A0A0D2PJM0, A0A0D2QA32, A0A0D2RM02, A0A0D2RTL2, A0A0D2S2R4, A0A0D2SM69, A0A0D2SMM2, A0A0D2SPZ3, A0A0D2U909
Terpene catabolic process, and Bud dilation: A0A0D2LTY9, A0A0D2TTP5, A0A0D2U0I8, A0A0D2U0Y7, A0A0D2U9Y2
Carotenoid oxygenase, and Aldehyde oxidase/xanthine dehydrogenase: A0A0D2NWQ0, A0A0D2Q832, A0A0D2QAK9, A0A0D2QBA9, A0A0D2UTG6
Mixed, incl. ABC1 atypical kinase-like domain, and Vitamin E metabolic process: A0A0D2LTZ7, A0A0D2MSS9, A0A0D2NBQ3, A0A0D2NQS5, COQ5, A0A0D2P612, A0A0D2PT81, A0A0D2PTP5, A0A0D2PUD7, A0A0D2PV38, A0A0D2PVG9, A0A0D2QCF1, COQ3, A0A0D2QIZ6, A0A0D2QNV2, A0A0D2QTI8, A0A0D2R4P4, A0A0D2R5Q9, A0A0D2R990, A0A0D2RBR7, A0A0D2RFV9, A0A0D2RQW0, A0A0D2RRG7, A0A0D2RSB2, A0A0D2RUB9, COQ6, A0A0D2S322, A0A0D2S4Z6, A0A0D2SB69, A0A0D2SU12, A0A0D2SW59, A0A0D2SXY2, A0A0D2SZT7, A0A0D2T159, A0A0D2T950, A0A0D2TBL7, A0A0D2TDK3, A0A0D2TEM7, A0A0D2TF17, A0A0D2TSV4, A0A0D2U384, A0A0D2UHB5, A0A0D2UR29, A0A0D2UT27, A0A0D2UVY8, A0A0D2V0G4, A0A0D2V485, A0A0D2V8I9, A0A0D2V965, A0A0D2VI59, A0A0D2VUD1
ABC1 atypical kinase-like domain, and Vitamin E metabolic process: A0A0D2LTZ7, A0A0D2MSS9, A0A0D2NBQ3, A0A0D2NQS5, COQ5, A0A0D2P612, A0A0D2PT81, A0A0D2PTP5, A0A0D2PUD7, A0A0D2PV38, A0A0D2PVG9, A0A0D2QCF1, COQ3, A0A0D2QIZ6, A0A0D2QNV2, A0A0D2QTI8, A0A0D2R4P4, A0A0D2R990, A0A0D2RBR7, A0A0D2RFV9, A0A0D2RRG7, A0A0D2RSB2, A0A0D2RUB9, COQ6, A0A0D2S322, A0A0D2S4Z6, A0A0D2SB69, A0A0D2SU12, A0A0D2SW59, A0A0D2SXY2, A0A0D2SZT7, A0A0D2T159, A0A0D2T950, A0A0D2TBL7, A0A0D2TDK3, A0A0D2TEM7, A0A0D2TF17, A0A0D2U384, A0A0D2UHB5, A0A0D2UR29, A0A0D2UT27, A0A0D2V0G4, A0A0D2V485, A0A0D2V8I9, A0A0D2V965, A0A0D2VI59
Vitamin E metabolic process, and ABC1 atypical kinase-like domain: A0A0D2LTZ7, A0A0D2MSS9, A0A0D2NBQ3, A0A0D2NQS5, COQ5, A0A0D2P612, A0A0D2PT81, A0A0D2PTP5, A0A0D2PUD7, A0A0D2PV38, A0A0D2PVG9, A0A0D2QCF1, COQ3, A0A0D2QNV2, A0A0D2QTI8, A0A0D2R4P4, A0A0D2R990, A0A0D2RFV9, A0A0D2RRG7, A0A0D2RSB2, A0A0D2RUB9, COQ6, A0A0D2S322, A0A0D2SB69, A0A0D2SU12, A0A0D2SW59, A0A0D2SXY2, A0A0D2SZT7, A0A0D2T950, A0A0D2TDK3, A0A0D2TEM7, A0A0D2TF17, A0A0D2U384, A0A0D2UHB5, A0A0D2UR29, A0A0D2UT27, A0A0D2V0G4, A0A0D2V485, A0A0D2V8I9, A0A0D2V965, A0A0D2VI59
Ubiquinone metabolic process, and ABC1 atypical kinase-like domain: A0A0D2MSS9, A0A0D2NBQ3, A0A0D2NQS5, COQ5, A0A0D2PT81, A0A0D2PTP5, A0A0D2PUD7, A0A0D2PV38, A0A0D2PVG9, A0A0D2QCF1, COQ3, A0A0D2R4P4, A0A0D2RFV9, A0A0D2RSB2, COQ6, A0A0D2SU12, A0A0D2SZT7, A0A0D2TDK3, A0A0D2TF17, A0A0D2UT27, A0A0D2V0G4, A0A0D2V485
Eukaryotic translation initiation factor 2 complex, and eIF3B, RNA recognition motif: A0A0D2M613, A0A0D2QA32, A0A0D2RM02, A0A0D2SPZ3, A0A0D2U909
Ubiquinone biosynthesis, and Extrinsic component of mitochondrial inner membrane: A0A0D2MSS9, A0A0D2NQS5, COQ5, A0A0D2PT81, A0A0D2PUD7, A0A0D2PVG9, COQ3, A0A0D2R4P4, A0A0D2RFV9, COQ6, A0A0D2SU12, A0A0D2SZT7, A0A0D2TDK3, A0A0D2UT27, A0A0D2V0G4, A0A0D2V485
Ubiquinone biosynthesis, and Quinone cofactor methyltransferase activity: A0A0D2NQS5, COQ5, A0A0D2PT81, A0A0D2PUD7, A0A0D2PVG9, COQ3, A0A0D2R4P4, A0A0D2RFV9, COQ6, A0A0D2SZT7, A0A0D2TDK3
Extrinsic component of mitochondrial inner membrane, and Ubiquinone biosynthesis: A0A0D2NQS5, A0A0D2R4P4, COQ6, A0A0D2SZT7, A0A0D2TDK3
Ubiquinone biosynthesis: COQ5, A0A0D2PUD7, A0A0D2PVG9, COQ3, A0A0D2RFV9
Vitamin E metabolic process: A0A0D2LTZ7, A0A0D2QNV2, A0A0D2QTI8, A0A0D2R990, A0A0D2RRG7, A0A0D2RUB9, A0A0D2SB69, A0A0D2SW59, A0A0D2SXY2, A0A0D2T950, A0A0D2TEM7, A0A0D2U384, A0A0D2VI59
Homogentisate solanesyltransferase AtHST-like, and Geranylgeranyl reductase family: A0A0D2RRG7, A0A0D2SW59, A0A0D2SXY2, A0A0D2T950, A0A0D2VI59
Tocopherol cyclase, and Tocopherol O-methyltransferase activity: A0A0D2LTZ7, A0A0D2QNV2, A0A0D2R990, A0A0D2RUB9, A0A0D2U384
Mixed, incl. ubiE/COQ5 methyltransferase family, and Methyltransferase domain: A0A0D2R5Q9, A0A0D2RQW0, A0A0D2TSV4, A0A0D2UVY8, A0A0D2VUD1
Porphyrin and chlorophyll metabolism, and uroporphyrinogen-III synthase activity: A0A0D2LV51, A0A0D2M3K2, A0A0D2MMQ9, A0A0D2MS38, A0A0D2N535, A0A0D2N5V6, A0A0D2N9Q2, A0A0D2NRL8, A0A0D2NXA5, A0A0D2P0D2, A0A0D2PAS9, A0A0D2PD02, A0A0D2PQ27, A0A0D2PQ77, A0A0D2PST3, A0A0D2Q601, A0A0D2Q833, A0A0D2Q931, A0A0D2Q9R8, A0A0D2QJX8, A0A0D2QTU9, A0A0D2QUK0, A0A0D2QX19, A0A0D2R1G2, A0A0D2RHF1, A0A0D2RJ21, A0A0D2RJR6, A0A0D2RSP1, A0A0D2RUC0, A0A0D2S1I0, A0A0D2S2A9, A0A0D2S373, A0A0D2S891, A0A0D2SGA0, A0A0D2SID4, A0A0D2SQJ8, A0A0D2T8Z7, A0A0D2THM8, A0A0D2TTY9, A0A0D2TUT0, A0A0D2TUT6, A0A0D2U157, A0A0D2U5X3, A0A0D2UK12, A0A0D2UKE1, A0A0D2ULP0, A0A0D2UUZ7, A0A0D2UVU8, A0A0D2UWV7, A0A0D2UZ47, A0A0D2V1T6, A0A0D2V629, A0A0D2V6G4, A0A0D2V996, A0A0D2VEU3, A0A0D2VJ65, A0A0D2VNX0, A0A0D2VX85, A0A0D2W9D9
